One subsystem of EMBL GEMs Labilibacter marinus Y11, a genome-scale metabolic model of Labilibacter marinus Y11: 91 reactions and 84 genes.
The model file names no subsystems; reactions are grouped by the subsystem or pathway that their identifiers have in BiGG, VMH, KEGG or MetaCyc, so a group may be only a fragment of its pathway.

1. 5-dehydro-D-gluconate reductase, EC 1.1.1.69
   5-Dehydro-D-gluconate + H+ + Nicotinamide adenine dinucleotide phosphate - reduced <=> D-Gluconate + Nicotinamide adenine dinucleotide phosphate  (cytosol)
   Genes: WP_066629206.1

2. Gluconokinase, EC 2.7.1.12
   ATP + D-Gluconate => 6-Phospho-D-gluconate + ADP + H+  (cytosol)
   Genes: WP_083631205.1

3. Arabinose-5-phosphate isomerase, EC 5.3.1.13
   D-Ribulose 5-phosphate <=> D-Arabinose 5-phosphate  (cytosol)

4. Alpha-amylase (periplasm)
   1,4-alpha-D-glucan => Maltohexaose  (periplasm)
   Genes: WP_083631115.1

5. N-Acetylneuraminate lyase, EC 4.1.3.3
   N-Acetylneuraminate => N-Acetyl-D-mannosamine + Pyruvate  (cytosol)

6. Methylisocitrate lyase, EC 4.1.3.30
   Methylisocitrate <=> Pyruvate + Succinate  (cytosol)

7. Alcohol dehydrogenase (methanol), EC 1.1.1.244
   Methanol + Nicotinamide adenine dinucleotide <=> Formaldehyde + H+ + Nicotinamide adenine dinucleotide - reduced  (cytosol)
   Genes: WP_066632578.1

8. Alcohol dehydrogenase (glycerol), EC 1.1.1.72
   D-Glyceraldehyde + H+ + Nicotinamide adenine dinucleotide - reduced <=> Glycerol + Nicotinamide adenine dinucleotide  (cytosol)
   Genes: WP_066633289.1 or WP_075590915.1

9. Alcohol dehydrogenase (butanol), EC 1.1.1, 1.1.1.-
   Nicotinamide adenine dinucleotide + Butanol <=> Butanal + H+ + Nicotinamide adenine dinucleotide - reduced  (cytosol)
   Genes: WP_066632578.1 or WP_066633289.1

10. Altronate hydrolase, EC 4.2.1.7
   D-Altronate => 2-Dehydro-3-deoxy-D-gluconate + H2O  (cytosol)
   Genes: WP_075590858.1

11. 2-dehydro-3-deoxygluconokinase, EC 2.7.1.45
   2-Dehydro-3-deoxy-D-gluconate + ATP => 2-Dehydro-3-deoxy-D-gluconate 6-phosphate + ADP + H+  (cytosol)
   Genes: WP_066629192.1

12. L-fucose isomerase, EC 5.3.1.3
   D Arabinose <=> D-Ribulose  (cytosol)
   Genes: WP_066631718.1

13. Arginine deiminase, EC 3.5.3.6
   L-Arginine + H2O => L-Citrulline + Ammonium  (cytosol)
   Genes: WP_075591203.1

14. 3,5-cyclic-nucleotide phosphodiesterase
   H2O + Cyclic diguanosine monophosphate => H+ + 5-Phosphoguanylyl(3->5)guanosine  (cytosol)
   Genes: WP_066633708.1 or WP_075589749.1 or WP_075590349.1 or WP_075590350.1

15. D(-)-tartrate dehydratase, EC 4.2.1.81
   D-tartrate => H2O + Oxaloacetate  (cytosol)
   Genes: WP_075590633.1

16. 2-methylcitrate synthase, EC 2.3.3.5
   H2O + Oxaloacetate + Propanoyl-CoA => 2-Methylcitrate + Coenzyme A + H+  (cytosol)
   Genes: WP_066629655.1

17. 2-methylcitrate dehydratase, EC 4.2.1.79
   2-Methylcitrate => Cis-2-Methylaconitate + H2O  (cytosol)

18. 2-methylisocitrate dehydratase, EC 4.2.1.99
   Cis-2-Methylaconitate + H2O <=> Methylisocitrate  (cytosol)
   Genes: WP_066629434.1

19. Beta-fructofuranosidase, EC 3.2.1.26
   H2O + Sucrose 6-phosphate => D-Fructose + D-Glucose 6-phosphate  (cytosol)
   Genes: WP_075591373.1

20. Hexokinase (D-fructose:ATP), EC 2.7.1.4
   ATP + D-Fructose => ADP + D-Fructose 6-phosphate + H+  (cytosol)
   Genes: WP_066628418.1

21. D-fructose 6-phosphate phosphatase
   D-Fructose 6-phosphate + H2O => D-Fructose + Phosphate  (cytosol)
   Genes: WP_075590654.1

22. Xylose isomerase, EC 5.3.1.5
   D-Glucose <=> D-Fructose  (cytosol)
   Genes: WP_066633465.1

23. Mannose-6-phosphate isomerase, EC 5.3.1.8
   D-Mannose 6-phosphate <=> D-Fructose 6-phosphate  (cytosol)
   Genes: WP_066630427.1 or WP_066633203.1

24. Sorbitol-6-phosphate dehydrogenase, EC 1.1.1.140
   Nicotinamide adenine dinucleotide + D-Sorbitol 6-phosphate <=> D-Fructose 6-phosphate + H+ + Nicotinamide adenine dinucleotide - reduced  (cytosol)
   Genes: WP_066630654.1

25. Phosphoglucomutase, EC 5.4.2.5
   D-Glucose 1-phosphate <=> D-Glucose 6-phosphate  (cytosol)
   Genes: WP_066628367.1 or WP_083631188.1

26. Alpha,alpha-trehalose-phosphate synthase (UDP-forming), EC 2.4.1.15
   D-Glucose 6-phosphate + UDPglucose => H+ + Alpha,alpha'-Trehalose 6-phosphate + UDP  (cytosol)
   Genes: WP_075590266.1

27. Trehalose-6-phosphate hydrolase, EC 3.2.1.93
   H2O + Alpha,alpha'-Trehalose 6-phosphate => D-Glucose 6-phosphate + D-Glucose  (cytosol)
   Genes: WP_066629217.1 or WP_075591392.1

28. Formyl-CoA Transferase, EC 2.8.3.16
   Formyl-CoA + Oxalate <=> Formate + Oxalyl-CoA  (cytosol)
   Genes: WP_075590230.1

29. Glycerol-3-phosphate dehydrogenase (NADP), EC 1.1.1.94
   Glycerol 3-phosphate + Nicotinamide adenine dinucleotide phosphate <=> Dihydroxyacetone phosphate + H+ + Nicotinamide adenine dinucleotide phosphate - reduced  (cytosol)
   Genes: WP_066630111.1

30. Alkaline phosphatase, EC 3.1.3.2
   Dihydroxyacetone phosphate + H2O => Dihydroxyacetone + Phosphate  (cytosol)
   Genes: WP_075590871.1

31. Rhamnulose-1-phosphate aldolase, EC 4.1.2.19
   L-Rhamnulose 1-phosphate <=> Dihydroxyacetone phosphate + L-Lactaldehyde  (cytosol)

32. Tagatose-bisphosphate aldolase, EC 4.1.2.40
   D-Tagatose 1,6-biphosphate <=> Dihydroxyacetone phosphate + Glyceraldehyde 3-phosphate  (cytosol)

33. Lactaldehyde dehydrogenase, EC 1.2.1.22
   H2O + L-Lactaldehyde + Nicotinamide adenine dinucleotide => 2 H+ + L-Lactate + Nicotinamide adenine dinucleotide - reduced  (cytosol)
   Genes: WP_066626965.1 or WP_066631464.1

34. Lacaldehyde reductase (S-propane-1,2-diol forming), EC 1.1.1.77
   H+ + L-Lactaldehyde + Nicotinamide adenine dinucleotide - reduced <=> (S)-Propane-1,2-diol + Nicotinamide adenine dinucleotide  (cytosol)

35. Glycerol-3-phosphatase, EC 3.1.3.21
   Glycerol 3-phosphate + H2O => Glycerol + Phosphate  (cytosol)
   Genes: WP_075590654.1

36. Glucosamine-6-phosphate deaminase, EC 3.5.99.6
   D-Glucosamine 6-phosphate + H2O => D-Fructose 6-phosphate + Ammonium  (cytosol)
   Genes: WP_075591266.1

37. A-galactosidase (melibiose), EC 3.2.1.22
   H2O + Melibiose => D-Galactose + D-Glucose  (cytosol)
   Genes: WP_083631434.1

38. Galactokinase, EC 2.7.1.6
   ATP + D-Galactose <=> ADP + Alpha-D-Galactose 1-phosphate + H+  (cytosol)
   Genes: WP_075590143.1

39. UDPglucose--hexose-1-phosphate uridylyltransferase, EC 2.7.7.12
   Alpha-D-Galactose 1-phosphate + UDPglucose <=> D-Glucose 1-phosphate + UDPgalactose  (cytosol)
   Genes: WP_075590656.1

40. UDPglucose 4-epimerase, EC 5.1.3.2
   UDPglucose <=> UDPgalactose  (cytosol)
   Genes: WP_066631651.1 or WP_066632201.1 or WP_075590623.1

41. Galactitol-1-phosphate dehydrogenase, EC 1.1.1.251, 1.1.1.
   Galactitol 1-phosphate + Nicotinamide adenine dinucleotide <=> H+ + Nicotinamide adenine dinucleotide - reduced + D-Tagatose 6-phosphate  (cytosol)
   Genes: WP_066630997.1

42. Phosphofructokinase, EC 2.7.1.56
   ATP + D-Tagatose 6-phosphate => ADP + H+ + D-Tagatose 1,6-biphosphate  (cytosol)
   Genes: WP_066629759.1 or WP_066630414.1

43. Glucuronate isomerase (D-glucuronate), EC 5.3.1.12
   D-Glucuronate <=> D-Fructuronate  (cytosol)
   Genes: WP_066629194.1

44. Mannonate oxidoreductase, EC 1.1.1.57
   D-Mannonate + Nicotinamide adenine dinucleotide <=> D-Fructuronate + H+ + Nicotinamide adenine dinucleotide - reduced  (cytosol)

45. Glucuronate isomerase (D-galacturonate), EC 5.3.1.12
   D-Galacturonate <=> D-Tagaturonate  (cytosol)
   Genes: WP_066629194.1

46. Tagaturonate reductase, EC 1.1.1.58
   D-Altronate + Nicotinamide adenine dinucleotide <=> H+ + Nicotinamide adenine dinucleotide - reduced + D-Tagaturonate  (cytosol)
   Genes: WP_075590857.1

47. Hydroxypyruvate reductase (NADH), EC 1.1.1.81
   H+ + Hydroxypyruvate + Nicotinamide adenine dinucleotide - reduced => (R)-Glycerate + Nicotinamide adenine dinucleotide  (cytosol)
   Genes: WP_066628436.1 or WP_075590079.1

48. Ketoinositol reductase
   Myo-Inositol + Nicotinamide adenine dinucleotide phosphate <=> H+ + Nicotinamide adenine dinucleotide phosphate - reduced + 2-Inosose  (cytosol)
   Genes: WP_066627052.1 or WP_075590562.1

49. B-galactosidase, EC 3.2.1.23
   H2O + Lactose => D-Galactose + D-Glucose  (cytosol)
   Genes: WP_066630766.1 or WP_066630840.1 or WP_075590520.1 or WP_075591447.1

50. B-galactosidase, EC 3.2.1.23
   H2O + Lactose => D-Galactose + D-Glucose  (periplasm)
   Genes: WP_066630896.1 or WP_075591447.1

51. Lyxose isomerase, EC 5.3.1.-
   L-Lyxose => L-Xylulose  (cytosol)
   Genes: WP_066630627.1

52. L-xylulokinase, EC 2.7.1.53
   ATP + L-Xylulose => ADP + H+ + L-Xylulose 5-phosphate  (cytosol)

53. L-xylulose 5-phosphate 3-epimerase, EC 5.1.3.22
   L-Xylulose 5-phosphate => L-Ribulose 5-phosphate  (cytosol)
   Genes: WP_075590556.1

54. L-ribulose-phosphate 4-epimerase, EC 5.1.3.4
   L-Ribulose 5-phosphate <=> D-Xylulose 5-phosphate  (cytosol)
   Genes: WP_066628311.1

55. Malate decarboxylating oxidoreductase (decarboxylating), EC 1.1.1.83
   D-Malate + Nicotinamide adenine dinucleotide => CO2 + Nicotinamide adenine dinucleotide - reduced + Pyruvate  (cytosol)
   Genes: WP_066627041.1

56. Maltodextrin glucosidase (maltoheptaose), EC 3.2.1.20
   H2O + Maltoheptaose => D-Glucose + Maltohexaose  (cytosol)
   Genes: WP_083631434.1

57. Maltodextrin glucosidase (maltohexaose), EC 3.2.1.20
   H2O + Maltohexaose => D-Glucose + Maltopentaose  (cytosol)
   Genes: WP_083631434.1

58. Maltodextrin glucosidase (maltopentaose), EC 3.2.1.74
   H2O + Maltopentaose => D-Glucose + Maltotetraose  (cytosol)
   Genes: WP_083631434.1

59. Maltodextrin glucosidase (maltotetraose)
   H2O + Maltotetraose => D-Glucose + Maltotriose  (cytosol)
   Genes: WP_066628040.1 or WP_083631434.1

60. Maltodextrin glucosidase (maltotriose), EC 3.2.1.20
   H2O + Maltotriose => D-Glucose + Maltose  (cytosol)
   Genes: WP_066628040.1 or WP_083631434.1

61. Maltooligosyltrehalose synthase (maltotetraose)
   Maltotetraose => Maltosyltrehalose  (cytosol)

62. Maltooligosyltrehalose trehalohydrolase (maltosyltrehalose)
   H2O + Maltosyltrehalose => Maltose + Trehalose  (cytosol)
   Genes: WP_066628083.1

63. Alpha,alpha-trehalase, EC 3.2.1.28
   H2O + Trehalose => 2 D-Glucose  (cytosol)
   Genes: WP_066631059.1

64. Methylmalonyl-CoA mutase
   Succinyl-CoA => (S)-Methylmalonyl-CoA  (cytosol)
   Genes: WP_075590348.1

65. Methylmalonyl-CoA decarboxylase, EC 4.1.1.9
   H+ + (S)-Methylmalonyl-CoA => CO2 + Propanoyl-CoA  (cytosol)

66. Pyruvate synthase
   2-Oxobutanoate + Coenzyme A + Ferredoxin (oxidized form 4:2) <=> CO2 + H+ + Propanoyl-CoA + Ferredoxin (reduced form 4:2)  (cytosol)
   Genes: WP_066631657.1 and WP_066631658.1 and WP_066631662.1 and WP_066631663.1

67. 4-methyl-2-oxopentaoate dehydrogenase (ferredoxin)
   4-Methyl-2-oxopentanoate + Coenzyme A + Ferredoxin (oxidized form 4:2) <=> CO2 + H+ + Isovaleryl-CoA + Ferredoxin (reduced form 4:2)  (cytosol)
   Genes: WP_066631657.1 and WP_066631658.1 and WP_066631662.1 and WP_066631663.1

68. 3-methyl-2-oxobutanoate dehydrogenase (ferredoxin)
   3-Methyl-2-oxobutanoate + Coenzyme A + Ferredoxin (oxidized form 4:2) <=> CO2 + H+ + Isobutyryl-CoA + Ferredoxin (reduced form 4:2)  (cytosol)
   Genes: WP_066631657.1 and WP_066631658.1 and WP_066631662.1 and WP_066631663.1

69. 3-methyl-2-oxopentanoate dehydrogenase (ferredoxin)
   (S)-3-Methyl-2-oxopentanoate + Coenzyme A + Ferredoxin (oxidized form 4:2) <=> CO2 + H+ + 2-Methylbutanoyl-CoA + Ferredoxin (reduced form 4:2)  (cytosol)
   Genes: WP_066631657.1 and WP_066631658.1 and WP_066631662.1 and WP_066631663.1

70. Phosphate acetyltransferase, EC 2.3.1.8
   Phosphate + Propanoyl-CoA => Coenzyme A + Propanoyl phosphate  (cytosol)
   Genes: WP_066631983.1

71. Propionate kinase, EC 2.7.2.15
   ADP + Propanoyl phosphate <=> ATP + Propionate (n-C3:0)  (cytosol)
   Genes: WP_066631979.1

72. Acetate-CoA ligase (ADP-forming), EC 6.2.1.13
   ATP + Coenzyme A + Propionate (n-C3:0) => ADP + Phosphate + Propanoyl-CoA  (cytosol)
   Genes: WP_066627747.1

73. Methylmalonyl-CoA epimerase, EC 5.1.99.1
   (R)-Methylmalonyl-CoA <=> (S)-Methylmalonyl-CoA  (cytosol)
   Genes: WP_075591443.1

74. Methylmalonyl-CoA mutase, EC 5.4.99.2
   Succinyl-CoA => (R)-Methylmalonyl-CoA  (cytosol)
   Genes: WP_075590348.1 or (WP_075590346.1 and WP_075590348.1)

75. D-mannonate hydrolyase, EC 4.2.1.8
   D-Mannonate => 2-Dehydro-3-deoxy-D-gluconate + H2O  (cytosol)
   Genes: WP_066629338.1

76. 2-Oxobutanoate formate lyase, EC 2.3.1.54
   2-Oxobutanoate + Coenzyme A => Formate + Propanoyl-CoA  (cytosol)
   Genes: WP_075591574.1 or (WP_075591574.1 and WP_075591575.1)

77. Phosphoglycolate phosphatase, EC 3.1.3.18
   2-Phosphoglycolate + H2O => Glycolate + Phosphate  (cytosol)
   Genes: WP_083631283.1

78. Glycolate oxidase
   Glycolate + Ubiquinone-8 => Glyoxylate + Ubiquinol-8  (cytosol)

79. Phosphomannomutase, EC 5.4.2.8
   D-Mannose 1-phosphate <=> D-Mannose 6-phosphate  (cytosol)
   Genes: WP_066627562.1 or WP_066631625.1 or WP_075590618.1

80. Mannose 6-phosphate phosphatase
   H2O + D-Mannose 6-phosphate => D-Mannose + Phosphate  (cytosol)
   Genes: WP_075590654.1

81. Hexokinase (D-mannose:ATP), EC 2.7.1.7
   ATP + D-Mannose => ADP + H+ + D-Mannose 6-phosphate  (cytosol)

82. Phosphopentomutase 2 (deoxyribose), EC 5.4.2.7
   2-Deoxy-D-ribose 1-phosphate <=> 2-Deoxy-D-ribose 5-phosphate  (cytosol)

83. Deoxyribose-phosphate aldolase, EC 4.1.2.4
   2-Deoxy-D-ribose 5-phosphate => Acetaldehyde + Glyceraldehyde 3-phosphate  (cytosol)
   Genes: WP_066630332.1

84. Aldehyde dehydrogenase (acetaldehyde, NAD), EC 1.2.1.5
   Acetaldehyde + H2O + Nicotinamide adenine dinucleotide => Acetate + 2 H+ + Nicotinamide adenine dinucleotide - reduced  (cytosol)
   Genes: WP_066630535.1

85. L-rhamnose isomerase, EC 5.3.1.14
   L-Rhamnose <=> L-Rhamnulose  (cytosol)
   Genes: WP_066630627.1

86. Rhamnulokinase, EC 2.7.1.5
   ATP + L-Rhamnulose => ADP + H+ + L-Rhamnulose 1-phosphate  (cytosol)
   Genes: WP_066630631.1

87. Sucrose hydrolyzing enzyme, EC 3.2.1.48
   H2O + Sucrose => D-Fructose + D-Glucose  (cytosol)
   Genes: WP_075591373.1

88. Xylose isomerase, EC 5.3.1.5
   D-Xylose <=> D-Xylulose  (cytosol)
   Genes: WP_066633465.1

89. Xylulokinase, EC 2.7.1.17
   ATP + D-Xylulose => ADP + H+ + D-Xylulose 5-phosphate  (cytosol)
   Genes: WP_066633462.1

90. Ribose 5-phosphate phosphatase
   H2O + Alpha-D-Ribose 5-phosphate => Phosphate + D-Ribose  (cytosol)
   Genes: WP_075590654.1

91. Ribokinase, EC 2.7.1.15
   ATP + D-Ribose => ADP + H+ + Alpha-D-Ribose 5-phosphate  (cytosol)
   Genes: WP_066632938.1

Genes: WP_066629206.1, WP_083631115.1, WP_066627747.1, WP_066632578.1, WP_066633289.1, WP_075590915.1, WP_066630535.1, WP_075590871.1, WP_075590858.1, WP_066631718.1, WP_075591203.1, WP_066633708.1, WP_075589749.1, WP_075590349.1, WP_075590350.1, WP_066629192.1, WP_066630332.1, WP_075590633.1, WP_075590654.1, WP_075591373.1, WP_075590230.1, WP_066630111.1, WP_075591266.1, WP_075590143.1, WP_083631434.1, WP_066630997.1, WP_083631205.1, WP_066629194.1, WP_066628418.1, WP_066628436.1, WP_075590079.1, WP_066627052.1, WP_075590562.1, WP_066630766.1, WP_066630840.1, WP_075590520.1, WP_075591447.1, WP_066630896.1, WP_066626965.1, WP_066631464.1, WP_066630627.1, WP_066627041.1, WP_066630427.1, WP_066633203.1, WP_066629655.1, WP_066629434.1, WP_066628040.1, WP_075591443.1, WP_075590348.1, WP_075590346.1, WP_066629338.1, WP_066628083.1, WP_075591574.1, WP_075591575.1, WP_066629759.1, WP_066630414.1, WP_083631283.1, WP_066628367.1, WP_083631188.1, WP_066627562.1, WP_066631625.1, WP_075590618.1, WP_066631657.1, WP_066631658.1, WP_066631662.1, WP_066631663.1, WP_066631979.1, WP_066631983.1, WP_066632938.1, WP_066628311.1, WP_066630631.1, WP_066630654.1, WP_075590857.1, WP_066629217.1, WP_075591392.1, WP_075590266.1, WP_066631059.1, WP_066631651.1, WP_066632201.1, WP_075590623.1, WP_075590656.1, WP_075590556.1, WP_066633465.1, WP_066633462.1

Subsystem: Alternate Carbon Metabolism